Organism: Rattus norvegicus (translated from human by orthology)
Evidence: text mining, prediction, high-throughput screens or automatic expansion of pathway diagrams; not curated as such by hand

Text-mined or predicted regulation:
Transcription factors without a cited paper, each regulates transcription of [this gene product]: A6IQQ6 [ReMap, DoRothEA confidence D]; Fos, Gata2 [PAZAR, DoRothEA confidence D]; Max, Myc, Setdb1 [ENCODE-proximal]

Target: Dcaf17
Identifier: A0A140TAE5